Gluconeogenesis in Dysgonomonas gadei ATCC BAA-286

Class: Carbohydrate biosynthesis. Proteins placed by automatic annotation (unreviewed entries).

Member: glucose-6-phosphate isomerase (EC 5.3.1.9). Genes: pgi (HMPREF9455_03877, F5J3G0)
  alpha-D-glucose 6-phosphate = beta-D-fructose 6-phosphate [RHEA:11816]
Member: triose-phosphate isomerase (EC 5.3.1.1). Genes: tpiA (HMPREF9455_04098, F5J431)
  D-glyceraldehyde 3-phosphate = dihydroxyacetone phosphate [RHEA:18585]
